# Oxidative phosphorylation - Kitasatospora dryopteridis KL5
KEGG pathway kdr00190
Organism: Kitasatospora dryopteridis KL5 (Prokaryotes > Bacteria > Actinomycetota > Kitasatosporales)
Genes are placed on KEGG's reference pathway by orthology. The organism may not use every step.
Only part of this genome's gene assignments is listed here.
Class: Metabolism > Energy metabolism

Reactions:
Ubiquinone + NADH + H+ => Ubiquinol + NAD+. Ubiquinone + NADH + H+ + 4 H+ <=> Ubiquinol + NAD+ + 4 H+ (R11945, EC 7.1.1.2). Catalysed by NADH-quinone oxidoreductase subunit F: nuoF (ACQ614_20810); NADH-quinone oxidoreductase subunit H: nuoH (ACQ614_15590), nuoH (ACQ614_20820).

Other genes on the map:
atpA (ACQ614_23130): F-type H+/Na+-transporting ATPase subunit alpha [K02111; EC 7.1.2.2, 7.2.2.1]
qcrA (ACQ614_10485): quinol---cytochrome c reductase iron-sulfur subunit [K03890; EC 7.1.1.8]
ppk2 (ACQ614_30370): polyphosphate kinase [K22468; EC 2.7.4.34]

Modules complete in this genome:
NADH:quinone oxidoreductase, prokaryotes (M00144)
Cytochrome bc1 complex respiratory unit (M00151)
F-type ATPase, prokaryotes and chloroplasts (M00157)
